Regulon: MLOC_17128 targets
Species: Hordeum vulgare
Database: PlantRegMap
Method: promoter motif matches that lie in conserved elements or pass the FunTFBS conservation filter

Targets with a functional binding site (FunTFBS) (4):
MLOC_3906, MLOC_55528, MLOC_55806, MLOC_62280

Targets with a motif in a conserved element (17):
MLOC_76503, MLOC_59232, MLOC_6072, MLOC_18469, MLOC_59305, MLOC_24623, MLOC_78462, MLOC_5890, MLOC_51239, MLOC_79669, MLOC_64981, MLOC_80433, MLOC_25162, MLOC_69156, MLOC_18686, MLOC_66590, MLOC_69546
